Mitochondrial Beta-Oxidation of Long Chain Saturated Fatty Acids (SMP0087360, PW088379)

Organism: Rattus norvegicus
Category: Metabolic

Summary
Fatty acids and their CoA esters are found throughout the body, playing roles such as components of cellular lipids, regulators of enzymes and membrane channels, ligands for nuclear receptors, precursor molecules for hormones, and signalling molecules. Beta-oxidation occurs in the peroxisomes and mitochondria, the latter of which is depicted here. Whether beta-oxidation starts in the mitochondria or the peroxisome depends on the length of the fatty acid. Medium to long chain fatty acids go directly to the mitochondria, whereas very long chain fatty acids (>22 carbons) may be first metabolized down to octanyl-CoA in the peroxisomes and then transported to the mitochondria for the remainder of the oxidation. Beta-oxidation begins with activation of fatty acids by an acyl-coenzyme A synthetase. ATP is used to produce reactive fatty acyl adenylate that can then react with coenzyme A to produce a fatty acyl-CoA. Short and medium chain fatty acids can enter the mitochondria directly via diffusion where they are activated in the mitochondrial matrix by acyl-coenzyme A synthetases. In the first step of the beta-oxidation cycle, a double bond between C-2 and C-3 is formed, producing a trans-Δ2-enoyl-CoA. This is catalyzed by acyl-CoA-dehydrogenases in the mitochondria, which have forms specific to the different lengths of fatty acids. In the second step, enoyl CoA hydratase hydrates the newly formed double bond between C-2 and C-3, producing an L-beta-hydroxyacyl CoA. Next, L-beta-hydroxyacyl CoA dehydrogenase converts the hydroxyl group into a keto group, producing a beta-ketoacyl CoA. In the fourth and final step, the enzyme beta-ketothiolase cleaves the β-ketoacyl CoA and inserts the thiol group of another CoA between C-2 and C-3, reducing the acyl-CoA by 2 carbons and generating acetyl-CoA. The final two steps also have enzymatic forms specific to short chain fatty acids. Additionally, there is a trifunctional protein complex with enzymatic activity capable of performing all of the final 3 steps (hydratase, dehydrogenase, thiolase) in medium to very long chain fatty acids. This four step cycle repeats, removing 2 carbons from the fatty acid each time until it becomes acetyl-CoA. Acetyl-CoA is necessary for the citric acid cycle, among other cellular processes.

Proteins
Long-chain specific acyl-CoA dehydrogenase, mitochondrial (Acadl, P15650); Enoyl-CoA hydratase, mitochondrial (Echs1, P14604); Trifunctional enzyme subunit beta, mitochondrial (Hadhb, Q60587); Hydroxyacyl-coenzyme A dehydrogenase, mitochondrial (Hadh, Q9WVK7); Trifunctional enzyme subunit alpha, mitochondrial (Hadha, Q5BIZ5); Carnitine O-palmitoyltransferase 1, liver isoform (Cpt1a, Q6IMZ4); 3-ketoacyl-CoA thiolase, mitochondrial (Acaa2, P13437); Long-chain-fatty-acid--CoA ligase ACSBG2 (Acsbg2, A1L1K7); Mitochondrial 2-oxodicarboxylate carrier (Slc25a21, Q99JD3); Carnitine O-palmitoyltransferase 1, brain isoform (Cpt1c, F1LN46)

Metabolites
(2E)-Hexadecenoyl-CoA; (2E)-Octadecenoyl-CoA; (2E)-Tetradecenoyl-CoA; (S)-Hydroxyoctadecanoyl-CoA; 3-Hydroxyhexadecanoyl-CoA; 3-Hydroxytetradecanoyl-CoA; 3-Oxohexadecanoyl-CoA; 3-Oxooctadecanoyl-CoA; 3-Oxotetradecanoyl-CoA; Acetyl-CoA; Adenosine monophosphate; Adenosine triphosphate; Coenzyme A; Hydrogen Ion; L-Carnitine; Lauroyl-CoA; NAD; NADH; Palmityl-CoA; Pyrophosphate; Reduced electron-transfer flavoprotein; Stearic acid; Stearoyl-CoA; Stearoylcarnitine; Tetradecanoyl-CoA; Water; electron-transfer flavoprotein

Reactions and transport
1. Transport: L-Carnitine [Mitochondrial Matrix] => L-Carnitine [Cytoplasm]; transporter: Mitochondrial 2-oxodicarboxylate carrier (Slc25a21)
2. Coenzyme A + Adenosine triphosphate + Stearic acid => Stearoyl-CoA + Adenosine monophosphate + Pyrophosphate; enzyme: Long-chain-fatty-acid--CoA ligase ACSBG2 (Acsbg2); EC 6.2.1.3; in Mitochondrial Outer Membrane
3. L-Carnitine [Mitochondrial Inner Membrane] + Stearoyl-CoA [Mitochondrial Outer Membrane] <=> Coenzyme A [Mitochondrial Inner Membrane] + Stearoylcarnitine [Mitochondrial Inner Membrane]; enzyme: Carnitine O-palmitoyltransferase 1 (Cpt1a) in Mitochondrial Outer Membrane, Carnitine O-palmitoyltransferase 1, brain isoform (Cpt1c) in Mitochondrial Inner Membrane; EC 2.3.1.21
4. Transport: Stearoylcarnitine [Cytoplasm] => Stearoylcarnitine [Mitochondrial Matrix]; transporter: Mitochondrial 2-oxodicarboxylate carrier (Slc25a21)
5. electron-transfer flavoprotein + Stearoyl-CoA => (2E)-Octadecenoyl-CoA + Reduced electron-transfer flavoprotein; enzyme: Long-chain specific acyl-CoA dehydrogenase, mitochondrial (Acadl); EC 1.3.8.8; in Mitochondrion
6. Water [Mitochondrial Matrix] + (2E)-Octadecenoyl-CoA [Mitochondrial Inner Membrane] => (S)-Hydroxyoctadecanoyl-CoA [Mitochondrial Matrix]; enzyme: Enoyl-CoA hydratase, mitochondrial (Echs1) in Mitochondrial Matrix, Trifunctional enzyme, mitochondrial (Hadhb, Hadha) in Mitochondrial Inner Membrane; EC 4.2.1.17
7. (S)-Hydroxyoctadecanoyl-CoA [Mitochondrial Matrix] + NAD [Mitochondrial Inner Membrane] => 3-Oxooctadecanoyl-CoA [Mitochondrial Inner Membrane] + NADH [Mitochondrial Matrix] + Hydrogen Ion [Mitochondrial Inner Membrane]; enzyme: Hydroxyacyl-coenzyme A dehydrogenase, mitochondrial (Hadh) in Mitochondrial Matrix, Trifunctional enzyme, mitochondrial (Hadhb, Hadha) in Mitochondrial Inner Membrane; EC 1.1.1.35
8. Coenzyme A [Mitochondrial Inner Membrane] + 3-Oxooctadecanoyl-CoA [Mitochondrial Inner Membrane] => Palmityl-CoA [Mitochondrial Inner Membrane] + Acetyl-CoA [Mitochondrial Matrix]; enzyme: Trifunctional enzyme, mitochondrial (Hadhb, Hadha) in Mitochondrial Inner Membrane, 3-ketoacyl-CoA thiolase, mitochondrial (Acaa2) in Mitochondrial Matrix
9. electron-transfer flavoprotein + Palmityl-CoA => Reduced electron-transfer flavoprotein + (2E)-Hexadecenoyl-CoA; enzyme: Long-chain specific acyl-CoA dehydrogenase, mitochondrial (Acadl); EC 1.3.8.8; in Mitochondrion
10. Lauroyl-CoA [Mitochondrial Matrix] + Acetyl-CoA [Mitochondrial Matrix] => 3-Oxotetradecanoyl-CoA [Mitochondrial Matrix] + Coenzyme A [Mitochondrial Inner Membrane]; enzyme: 3-ketoacyl-CoA thiolase, mitochondrial (Acaa2) in Mitochondrial Matrix, Trifunctional enzyme, mitochondrial (Hadhb, Hadha) in Mitochondrial Inner Membrane; EC 2.3.1.16
11. Tetradecanoyl-CoA [Mitochondrial Matrix] + Acetyl-CoA [Mitochondrial Matrix] <=> Coenzyme A [Mitochondrial Inner Membrane] + 3-Oxohexadecanoyl-CoA [Mitochondrial Inner Membrane]; enzyme: 3-ketoacyl-CoA thiolase, mitochondrial (Acaa2) in Mitochondrial Matrix, Trifunctional enzyme, mitochondrial (Hadhb, Hadha) in Mitochondrial Inner Membrane; EC 2.3.1.16
12. Tetradecanoyl-CoA + electron-transfer flavoprotein => Reduced electron-transfer flavoprotein + (2E)-Tetradecenoyl-CoA; enzyme: Long-chain specific acyl-CoA dehydrogenase, mitochondrial (Acadl); EC 1.3.8.8; in Mitochondrion
13. 3-Hydroxytetradecanoyl-CoA [Mitochondrial Matrix] + NAD [Mitochondrial Inner Membrane] <=> 3-Oxotetradecanoyl-CoA [Mitochondrial Matrix] + NADH [Mitochondrial Matrix] + Hydrogen Ion [Mitochondrial Inner Membrane]; enzyme: Trifunctional enzyme, mitochondrial (Hadhb, Hadha) in Mitochondrial Inner Membrane, Hydroxyacyl-coenzyme A dehydrogenase, mitochondrial (Hadh) in Mitochondrial Matrix; EC 1.1.1.35
14. 3-Hydroxytetradecanoyl-CoA [Mitochondrial Matrix] <=> (2E)-Tetradecenoyl-CoA [Mitochondrial Inner Membrane] + Water [Mitochondrial Matrix]; enzyme: Enoyl-CoA hydratase, mitochondrial (Echs1) in Mitochondrial Matrix, Trifunctional enzyme, mitochondrial (Hadhb, Hadha) in Mitochondrial Inner Membrane; EC 4.2.1.17
15. 3-Hydroxyhexadecanoyl-CoA + NAD <=> 3-Oxohexadecanoyl-CoA + NADH + Hydrogen Ion; enzyme: Trifunctional enzyme, mitochondrial (Hadha, Hadhb), Hydroxyacyl-coenzyme A dehydrogenase, mitochondrial (Hadh); EC 1.1.1.35; in Mitochondrial Matrix
16. 3-Hydroxyhexadecanoyl-CoA <=> (2E)-Hexadecenoyl-CoA + Water; enzyme: Enoyl-CoA hydratase, mitochondrial (Echs1), Trifunctional enzyme, mitochondrial (Hadhb, Hadha) in Mitochondrial Inner Membrane; EC 4.2.1.17; in Mitochondrial Matrix

Linked pathways
Fatty Acid Elongation in Mitochondria (SMP0000054) via Stearic acid; Citric Acid Cycle (SMP0000057) via Acetyl-CoA; Mitochondrial Beta-Oxidation of Medium Chain Saturated Fatty Acids (SMP0000481) via Lauroyl-CoA; Fatty Acid Biosynthesis (SMP0000456) via Stearic acid